Organism: Natrarchaeobius halalkaliphilus. Proteins placed by automatic annotation (unreviewed entries).

Sub-pathway: biotin from 7,8-diaminononanoate
Step 2 of 2: biotin synthase (EC 2.8.1.6). Genes: bioB (EA462_05805, A0A3N6MCL3)
  (4R,5S)-dethiobiotin + (sulfur carrier)-SH + 2 reduced [2Fe-2S]-[ferredoxin] + 2 S-adenosyl-L-methionine = (sulfur carrier)-H + biotin + 2 5'-deoxyadenosine + 2 L-methionine + 2 oxidized [2Fe-2S]-[ferredoxin] [RHEA:22060]

Pathway: biotin biosynthesis (cofactor biosynthesis) in Natrarchaeobius halalkaliphilus.
